nitrite reduction (hemoglobin)

Organism: Oryza glaberrima
Source: OglaberrimaCyc enzyme list, placed on PMN pathways by enzyme name (computationally predicted pathway/genome database)

Reaction steps:
1. a ferrohemoglobin [in] + nitrite [in] + H+ [in] => a ferrihemoglobin [in] + nitric oxide [in] + OH- [in] (EC 1.7.2; RXN-16805)
   enzyme: nitrite reducase, encoded by ORGLA03G0092100, ORGLA05G0200700
2. 3 ferrohemoglobin [in] + nitric oxide [in] + 3 H+ [in] => 3 ferrihemoglobin [in] + hydroxylamine [in] (EC 1.7.2; RXN-16818)
   no enzyme is linked to this step in the database
3. 2 ferrohemoglobin [in] + hydroxylamine [in] + 2 H+ [in] => 2 ferrihemoglobin [in] + ammonium [in] + OH- [in] (EC 1.7.2; RXN-16809)
   enzyme: hydroxylamine reductase, encoded by ORGLA03G0092100, ORGLA05G0200700

Genes (2): ORGLA03G0092100, ORGLA05G0200700

Identifier: PWY-7683
Pathway class: Nitrogen Compound Metabolism
Evidence in the reference record: computational

Summary (from the reference record of this pathway):
Summary from MetaCyc:

Globin proteins are ubiquitous in living organisms and carry out a variety of functions related to the ability of their prosthetic heme group to bind gaseous ligands, such as oxygen, nitric oxide (NO), and carbon monoxide. In addition to binding gases, they catalyze important reactions with nitrogen oxide species, such as NO dioxygenation and nitrite reduction [PMID 24477516].

One such reaction catalyzed by globins that has received increasing attention is the formation of NO from nitrite, due to its potential as a hypoxic NO signaling mechanism. In mammals NO is mainly produced by NO synthases (see EC 1.14.13.39 and EC 1.14.13.165). Mammalian hemoglobins including myoglobin, blood cell hemoglobin, neuroglobin, and cytoglobin, were all shown to reduce nitrite to form nitric oxide, but with very slow rate constants, making it unlikely that they contribute significantly to NO production.

On the other hand, hemoglobins from plants and cyanobacteria, which are not oxygen transporters, have been shown to catalyze this conversion at much higher rates, up to 10-fold higher than animal hemoglobins [PMID 21495624]. These organisms, when under hypoxic conditions, contain much higher (millimolar) nitrite concentrations (resulting from their assimilatory nitrogen metabolism). These rate constants, along with the relatively high concentrations of nitrite present during hypoxia, suggest that plant and cyanobacterial hemoglobins could serve as anaerobic nitrite reductases in vivo.

While the fate of NO is not yet known with certainty, it has been shown that the plant and cyanobacterial enzymes can also reduce hydroxylamine to ammonium, at rates 100-2500 times faster than animal hemoglobins [PMID 22080728]. The authors proposed that during extreme hypoxia plant and cyanobacterial hemoglobins catalyze the sequential reduction of nitrite to ammonium in a series of steps similar to that observed in siroheme containing nitrite/sulfite reductases, including the one-electron reduction of nitrite to nitric oxide, the three-electron reduction of nitric oxide to hydroxylamine, and the two-electron reduction of hydroxylamine to ammonium [PMID 22080728].
